Cholesterol biosynthesis II (via 24,25-dihydrolanosterol)

Organism: Capsicum annuum
Source: Plant Reactome R-CAN-1119286; GO: obsolete cholesterol biosynthetic process via 24,25-dihydrolanosterol (GO:0033488)

Inferred computationally, by protein orthology, from the curated rice pathway; names of forms and residue numbers follow that pathway's proteins.

Part of: Fatty acid and lipid metabolism

Steps, following the curated links (steps without a link are placed after those that make their inputs):

(1) 4,4-dimethyl-5alpha-cholesta-8-en-3-beta-ol+O2+NAD(P)H->4alpha-hydroxymethyl-4beta-methyl-5alpha-cholesta-8-en-3beta-ol+H2O+NAD(P)+
Reaction: 4,4-dimethyl-5alpha-cholesta-8-en-3-beta-ol + O2 + NAD(P)H -> 4alpha-hydroxymethyl-4beta-methyl-5alpha-cholesta-8-en-3beta-ol + H2O + NAD(P)+
Compartment: cytosol
Catalyst: Homologues of fatty acid hydroxylase (LOC_OS11G48020.1), C-4 methylsterol oxidase activity (EC 1.14.18.9)
Where:
  NAD(P)H = any of NADH, NADPH
  NAD(P)+ = any of NAD+, NADP+
  Homologues of fatty acid hydroxylase (LOC_OS11G48020.1) = any of LOC107875519, LOC107873488
Leads to: step 2

(2) 4alpha-hydroxymethyl-4beta-methyl-5alpha-cholesta-8-en-3beta-ol+O2+NAD(P)H->4alpha-formyl-4beta-methyl-5alpha-cholesta-8-en-3beta-ol+H2O+NAD(P)+
Reaction: 4alpha-hydroxymethyl-4beta-methyl-5alpha-cholesta-8-en-3beta-ol + O2 + NAD(P)H -> 4alpha-formyl-4beta-methyl-5alpha-cholesta-8-en-3beta-ol + H2O + NAD(P)+
Compartment: cytosol
Catalyst: Homologues of fatty acid hydroxylase (LOC_OS11G48020.1), C-4 methylsterol oxidase activity (EC 1.14.18.9)
Leads to: step 3

(3) 4alpha-formyl-4beta-methyl-5alpha-cholesta-8-en-3beta-ol+O2+NAD(P)H->4alpha-carboxy-4beta-methyl-5alpha-cholesta-8-en-3beta-ol+H2O+NAD(P)+
Reaction: 4alpha-formyl-4beta-methyl-5alpha-cholesta-8-en-3beta-ol + O2 + NAD(P)H -> 4alpha-carboxy-4beta-methyl-5alpha-cholesta-8-en-3beta-ol + H2O + NAD(P)+
Compartment: cytosol
Catalyst: Homologues of fatty acid hydroxylase (LOC_OS11G48020.1), C-4 methylsterol oxidase activity (EC 1.14.18.9)

(4) 4alpha-methyl-cholesta-8-enol+O2+NAD(P)H->4alpha-hydroxymethyl-5alpha-cholesta-8-en-3beta-ol+H2O+NAD(P)+
Reaction: 4alpha-methyl-cholesta-8-enol + O2 + NAD(P)H -> 4alpha-hydroxymethyl-5alpha-cholesta-8-en-3beta-ol + H2O + NAD(P)+
Compartment: cytosol
Catalyst: Homologues of fatty acid hydroxylase (LOC_OS11G48020.1), C-4 methylsterol oxidase activity (EC 1.14.18.9)
Leads to: step 5

(5) 4alpha-hydroxymethyl-5alpha-cholesta-8-en-3beta-ol+O2+NAD(P)H->4alpha-formyl-5alpha-cholesta-8-en-3beta-ol+H2O+NAD(P)+
Reaction: 4alpha-hydroxymethyl-5alpha-cholesta-8-en-3beta-ol + O2 + NAD(P)H -> 4alpha-formyl-5alpha-cholesta-8-en-3beta-ol + H2O + NAD(P)+
Compartment: cytosol
Catalyst: Homologues of fatty acid hydroxylase (LOC_OS11G48020.1), C-4 methylsterol oxidase activity (EC 1.14.18.9)
Leads to: step 6

(6) 4alpha-formyl-5alpha-cholesta-8-en-3beta-ol+O2+NAD(P)H->4alpha-carboxy-5alpha-cholesta-8-en-3beta-ol+H2O+NAD(P)+
Reaction: 4alpha-formyl-5alpha-cholesta-8-en-3beta-ol + O2 + NAD(P)H -> 4alpha-carboxy-5alpha-cholesta-8-en-3beta-ol + H2O + NAD(P)+
Compartment: cytosol
Catalyst: Homologues of fatty acid hydroxylase (LOC_OS11G48020.1), C-4 methylsterol oxidase activity (EC 1.14.18.9)

(7) Farnesyl-diphosphate farnesyltransferase
Reaction: FAPP -> PPi + PSQPP
Compartment: cytosol
Catalyst: Homologues of squalene synthetase (LOC_OS07G10130.1), obsolete farnesyl-diphosphate farnesyltransferase activity (EC 2.5.1.21)
Where:
  FAPP = 2-trans,6-trans-farnesyl diphosphate(3-)
  PSQPP = presqualene diphosphate
  Homologues of squalene synthetase (LOC_OS07G10130.1) = any of SS, T459_26615
Leads to: step 8

(8) presqualene diphosphate+NAD(P)H->squalene+NAD(P)++diphosphate
Reaction: PSQPP + NAD(P)H -> SQNE + NAD(P)+ + PPi
Compartment: cytosol
Catalyst: Homologues of squalene synthetase (LOC_OS07G10130.1), obsolete farnesyl-diphosphate farnesyltransferase activity (EC 2.5.1.21)
Where:
  SQNE = squalene

(9) zymostenol->lathosterol
Reaction: ZSOL -> lathosterol
Compartment: cytosol
Catalyst: LOC107875372, cholestenol delta-isomerase activity (EC 5.3.3.5)
Where:
  ZSOL = zymosterol
  lathosterol = 5alpha-cholest-7-en-3beta-ol

Members (5): LOC107873488, LOC107875372, LOC107875519, SS, T459_26615